Polypeptide chain elongation in Hydrocarboniphaga daqingensis

Class: Protein biosynthesis. Proteins placed by automatic annotation (unreviewed entries).

Other members. Genes: efp (SAMN04488068_0488, A0A1M5KCZ4)
